Phospholipid biosynthesis in Salipaludibacillus LMS25

Genome GCF_024362805.1 (Bacilli); 6 of 8 orthologous groups present.

- PlsC, 1-acyl-sn-glycerol-3-phosphate acyltransferase (COG0204; EC 2.3.1.51): MM221_RS15430 (WP_255235171.1, 253 aa), MM221_RS19185 (WP_255238265.1, 195 aa), MM221_RS19855 (WP_255235948.1, 212 aa)
- CdsA, CDP-diglyceride synthetase (COG0575; EC 2.7.7.41): MM221_RS00225 (WP_255236275.1, 264 aa)
- Cls, Phosphatidylserine/phosphatidylglycerophosphate/cardiolipin synthase (COG1502; EC 2.7.8.8): MM221_RS07075 (WP_255237497.1, 399 aa), MM221_RS15905 (WP_255235259.1, 467 aa), MM221_RS18805 (WP_255235757.1, 628 aa), MM221_RS20295 (WP_255236029.1, 482 aa)
- Psd, Phosphatidylserine decarboxylase (COG0688; EC 4.1.1.65): MM221_RS17660 (WP_255235552.1, 270 aa)
- PgsA, Phosphatidylglycerophosphate synthase (COG0558; EC 2.7.8.5): MM221_RS00050 (WP_255236244.1, 192 aa), MM221_RS04235 (WP_255236992.1, 179 aa)
- PgpA, Phosphatidylglycerophosphatase A (COG1267; EC 3.1.3.27): MM221_RS01325 (WP_255236470.1, 186 aa), MM221_RS04625 (WP_255237046.1, 164 aa)
Not found in this genome: PlsB (COG2937), PgpB (COG0671)
